Multi-process regulation > TOR (Target Of Rapamycin) signalling > TOR kinase substrates > S6K-dependent protein translation regulator (MRF)
Chara braunii, MapMan bin assignment (PLAZA 5.0)

Identifier: 27.10.2.2
Parent bin: Multi-process regulation > TOR (Target Of Rapamycin) signalling > TOR kinase substrates

Genes assigned to this bin (1):
- CBR_g226
